Cobalamin transport and metabolism - Alligator mississippiensis (American alligator)
KEGG pathway amj04980
Organism: Alligator mississippiensis (American alligator) (Eukaryotes > Animals > Reptiles > Crocodylia)
Derived from the reference map by orthology, which does not show that the pathway is active here.
Class: Organismal Systems > Digestive system

[Interactions and regulation (reference wiring, genes placed by orthology)]
  106738408 [TCN1] binds Cyanocobalamin/Methylcobalamin/Cobamide coenzyme.
  ZNF76/ZNF143 binds HCFC1/109282705 [HCFC1].
  ZNF76/ZNF143 is linked to THAP11 (relation type not given).
  HCFC1/109282705 [HCFC1] induces expression of MMACHC.
  MMAB activates Cob(II)alamin by binding.
  Cobamide coenzyme activates MMUT.
  Cobamide coenzyme binds MMAA.
  MMAA binds MMUT.
  CBLIF binds Cyanocobalamin/Methylcobalamin/Cobamide coenzyme.
  TCN2 binds Cyanocobalamin/Methylcobalamin/Cobamide coenzyme.
  TCN2 dissociates from Cyanocobalamin/Methylcobalamin/Cobamide coenzyme.
  Hydroxocobalamin/Cyanocobalamin/Methylcobalamin activates MMACHC by binding.
  Cob(II)alamin binds MMADHC.
  Cob(II)alamin activates MMADHC by binding.
  MMADHC changes state to Cob(II)alamin.
  [Methionine synthase]-cob(II)alamin activates MTRR by binding.

[Genes]
  MTR (102562610): 5-methyltetrahydrofolate-homocysteine methyltransferase [K00548; EC 2.1.1.13]
  MTRR (102561574): methionine synthase reductase [K00597; EC 1.16.1.8]
  MMAB (102569079): cob(I)alamin adenosyltransferase [K00798; EC 2.5.1.17]
  MMUT (102566480): methylmalonyl-CoA mutase [K01847; EC 5.4.99.2]
  ABCD4 (102566543): ATP-binding cassette, subfamily D (ALD), member 4 [K05678; EC 7.6.2.8]
  MMAA (102564673): GTPase [K07588; EC 3.6.5.-]
  PRDX1 (102560699): peroxiredoxin 1 [K13279; EC 1.11.1.24]
  CBLIF (102572971): gastric intrinsic factor [K14615]
  LMBRD1 (102559076): LMBR1 domain-containing protein 1 [K14617]
  MMACHC (102560477): cyanocobalamin reductase (cyanide-eliminating) / alkylcobalamin dealkylase [K14618; EC 1.16.1.6, 2.5.1.151]
  TCN2 (102563605): transcobalamin-2 [K14619]
  HCFC1 (102575549): host cell factor 1 [K14966]
  109282705: host cell factor 1-like [K14966]
  ZNF76 (102565238): zinc finger protein 143/76 [K20828]
  ZNF143 (102574873): zinc finger protein 143/76 [K20828]
  THAP11 (102567812): THAP domain containing 11 [K23211]
  106738408: transcobalamin-1 [K25741]
  MMADHC (102572754): cobalamin trafficking protein CblD [K26006]
